A KEGG organism pathway
Organism: Xanthomonas fragariae (Prokaryotes > Bacteria > other Gammaproteobacteria > Xanthomonas)
Projected from a reference pathway through KEGG orthologs, so not all of it need apply to this organism.

## Reactions
* L-Aspartate => 4-Phospho-L-aspartate. ATP + L-Aspartate <=> ADP + 4-Phospho-L-aspartate (R00480, EC 2.7.2.4). Catalysed by bifunctional aspartokinase / homoserine dehydrogenase 1: BER92_10610; bifunctional diaminopimelate decarboxylase / aspartate kinase: BER92_13390.
* Sulfate => Adenylyl sulfate. ATP + Sulfate <=> Diphosphate + Adenylyl sulfate (R00529, EC 2.7.7.4). Catalysed by bifunctional enzyme CysN/CysC: BER92_16710; sulfate adenylyltransferase subunit 2: BER92_16715.
* Pyruvate + L-Aspartate 4-semialdehyde => (2S,4S)-4-Hydroxy-2,3,4,5-tetrahydrodipicolinate. L-Aspartate 4-semialdehyde + Pyruvate <=> (2S,4S)-4-Hydroxy-2,3,4,5-tetrahydrodipicolinate + H2O (R10147, EC 4.3.3.7). Catalysed by 4-hydroxy-tetrahydrodipicolinate synthase: BER92_10960.
* (2S,4S)-4-Hydroxy-2,3,4,5-tetrahydrodipicolinate => 2,3,4,5-Tetrahydrodipicolinate. 2,3,4,5-Tetrahydrodipicolinate + NAD+ + H2O <=> (2S,4S)-4-Hydroxy-2,3,4,5-tetrahydrodipicolinate + NADH + H+ (R04198, EC 1.17.1.8). Catalysed by 4-hydroxy-tetrahydrodipicolinate reductase: BER92_09355.
* (2S,4S)-4-Hydroxy-2,3,4,5-tetrahydrodipicolinate => 2,3,4,5-Tetrahydrodipicolinate. 2,3,4,5-Tetrahydrodipicolinate + NADP+ + H2O <=> (2S,4S)-4-Hydroxy-2,3,4,5-tetrahydrodipicolinate + NADPH + H+ (R04199, EC 1.17.1.8). Catalysed by 4-hydroxy-tetrahydrodipicolinate reductase: BER92_09355.

## Other genes on the map
* BER92_08590: aspartate-semialdehyde dehydrogenase [K00133; EC 1.2.1.11]

This pathway is Monobactam biosynthesis - Xanthomonas fragariae.
KEGG pathway xfr00261
Class: Metabolism > Biosynthesis of other secondary metabolites

Monobactams are beta-lactam antibiotics containing a monocyclic beta-lactam nucleus, which is structurally different from penicillin and cephalosporin core structures with another fused ring. This diagram shows biosynthesis of nocardicin A, a naturally occurring monobactam, via the pentapeptide formed by condensation of L-4-hydroxyphenylglycine (L-pHPG), L-arginine and L-serine. Other naturally occurring monobactams are also shown but the biosynthetic pathway is not yet fully characterized. Sulfazecin and other 3-aminomonobactamic acid derivatives are derived from serine or threonine, and tabtoxinine-beta-lactam is a phytotoxin. Aztreonam, a synthetic monobactam originally isolated as SQ 26,180 from Chromobacterium violaceum, is the first clinically used monobactam.
